Alpha-ribazole biosynthesis in Propioniferax innocua

Class: Nucleoside biosynthesis. Proteins placed by automatic annotation (unreviewed entries).

Sub-pathway: alpha-ribazole from 5,6-dimethylbenzimidazole
Step 1 of 2: nicotinate-nucleotide--dimethylbenzimidazole phosphoribosyltransferase (EC 2.4.2.21). Genes: FB460_0376 (A0A542ZQF7)
  5,6-dimethylbenzimidazole + nicotinate beta-D-ribonucleotide = alpha-ribazole 5'-phosphate + nicotinate + H(+) [RHEA:11196]
